S-Adenosyl-L-Methionine Biosynthesis (SMP0121301, PW122609)

Organism: Pseudomonas aeruginosa
Category: Metabolite Pathway / Metabolic
Propagated by homology from SMP0000857

Summary:
S-adenosyl-L-methionine biosynthesis(SAM) is synthesized in the cytosol of the cell from L-methionine and ATP. This reaction is catalyzed by methionine adenosyltransferase. L methione is taken up from the environment through a complex reaction coupled transport and then proceeds too synthesize the s adenosylmethionine through a adenosylmethionine synthase. S-adenosylmethionine then interacts with a hydrogen ion through an adenosylmethionine decarboxylase resulting in a carbon dioxide and a S-adenosyl 3-methioninamine. This compound interacts with a putrescine through a spermidine synthase resulting in a spermidine, a hydrogen ion and a S-methyl-5'-thioadenosine. The latter compound is degraded by interacting with a water molecule through a 5' methylthioadenosine nucleosidase resulting in an adenine and a S-methylthioribose which is then release into the environment

Proteins:
S-adenosylmethionine decarboxylase proenzyme (speD, B7V612); S-adenosylmethionine synthase (metK, A6UZ09); Methionine import ATP-binding protein MetN 1 (metN1, Q02ME3)

Metabolites:
5'-S-methyl-5'-thioadenosine; 5-Methylthioribose; Acetyl-CoA; Adenine; Adenosine diphosphate; Adenosine triphosphate; Carbon dioxide; Coenzyme A; Hydrogen Ion; L-Methionine; N8-Acetylspermidine; Phosphate; Putrescine; Pyrophosphate; S-Adenosylmethioninamine; S-Adenosylmethionine; Spermidine; Water

Reactions:
1. L-Methionine [Extracellular Space] + Adenosine triphosphate [Periplasmic Space] + Water [Periplasmic Space] => Adenosine diphosphate [Periplasmic Space] + Pyrophosphate [Periplasmic Space] + Hydrogen Ion [Periplasmic Space] + L-Methionine [Periplasmic Space]; enzyme: L-methionine / D-methionine ABC transporter (metN1) in Outer Membrane
2. L-Methionine [Periplasmic Space] + Adenosine triphosphate [Cytosol] + Water [Cytosol] => Adenosine diphosphate [Cytosol] + Phosphate [Cytosol] + Hydrogen Ion [Cytosol] + L-Methionine [Cytosol]; enzyme: L-methionine / D-methionine ABC transporter (metN1) in Inner Membrane; EC 3.6.3.-
3. Adenosine triphosphate + L-Methionine + Water => Phosphate + Pyrophosphate + S-Adenosylmethionine; enzyme: methionine adenosyltransferase (metK); EC 2.5.1.6; in Cytosol
4. Hydrogen Ion + S-Adenosylmethionine => S-Adenosylmethioninamine + Carbon dioxide; enzyme: adenosylmethionine decarboxylase (speD); EC 4.1.1.50
5. S-Adenosylmethioninamine + Putrescine => 5'-S-methyl-5'-thioadenosine + Hydrogen Ion + Spermidine; enzyme: Spermidine synthase; EC 2.5.1.-
6. Acetyl-CoA + Spermidine => Coenzyme A + N8-Acetylspermidine + Hydrogen Ion; enzyme: spermidine acetyltransferase; EC 2.3.1.57
7. 5'-S-methyl-5'-thioadenosine + Water => Adenine + 5-Methylthioribose; enzyme: 5'-methylthioadenosine/S-adenosylhomocysteine nucleosidase; EC 3.2.2.9

Linked pathways:
Methionine Biosynthesis (SMP0000834) via L-Methionine

References:
PMID 10984043